EMBL GEMs Legionella drancourtii LLAP12: Cell Envelope Biosynthesis
Organism: Legionella drancourtii LLAP12
111 reactions and 43 genes.
The model file names no subsystems; reactions are grouped by the subsystem or pathway that their identifiers have in BiGG, VMH, KEGG or MetaCyc, so a group may be only a fragment of its pathway.

reaction | equation | compartment | EC | gene rule | PMID
3-oxoacyl-[acyl-carrier-protein] reductase (n-C4:0) | Acetoacetyl-ACP + H+ + NADPH <-> (3R)-3-Hydroxyacyl-[acyl-carrier protein] + NADP+ | cytosol | 1.1.1.100 | WP_006870866.1 or WP_006871649.1 or WP_006872012.1 or WP_085955948.1 | -
3-hydroxyacyl-[acyl-carrier-protein] dehydratase (n-C4:0) | (3R)-3-Hydroxyacyl-[acyl-carrier protein] -> But-2-enoyl-[acyl-carrier protein] + H2O | cytosol | 4.2.1.58 | WP_006872468.1 | -
Enoyl-[acyl-carrier-protein] reductase (NADH) (n-C4:0) | But-2-enoyl-[acyl-carrier protein] + H+ + NADH -> Butyryl-ACP (n-C4:0ACP) + NAD+ | cytosol | 2.3.1.- | WP_006869519.1 or WP_006870285.1 | -
3-oxoacyl-[acyl-carrier-protein] synthase (n-C6:0) | Butyryl-ACP (n-C4:0ACP) + H+ + Malonyl-[acyl-carrier protein] -> 3-Oxohexanoyl-[acyl-carrier protein] + Acyl carrier protein + CO2 | cytosol | 2.3.1.86 | WP_006871475.1 or WP_006871647.1 or WP_040534393.1 | -
3-oxoacyl-[acyl-carrier-protein] reductase (n-C6:0) | 3-Oxohexanoyl-[acyl-carrier protein] + H+ + NADPH <-> (R)-3-Hydroxyhexanoyl-[acyl-carrier protein] + NADP+ | cytosol | 2.3.1.86 | WP_006870866.1 or WP_006871649.1 or WP_006872012.1 or WP_085955948.1 | -
3-hydroxyacyl-[acyl-carrier-protein] dehydratase (n-C6:0) | (R)-3-Hydroxyhexanoyl-[acyl-carrier protein] -> H2O + Trans-Hex-2-enoyl-[acyl-carrier protein] | cytosol | 4.2.1.59 | WP_006872468.1 | -
Enoyl-[acyl-carrier-protein] reductase (NADH) (n-C6:0) | H+ + NADH + Trans-Hex-2-enoyl-[acyl-carrier protein] -> Hexanoyl-ACP (n-C6:0ACP) + NAD+ | cytosol | 2.3.1.- | WP_006869519.1 or WP_006870285.1 | -
3-oxoacyl-[acyl-carrier-protein] synthase (n-C8:0) | H+ + Hexanoyl-ACP (n-C6:0ACP) + Malonyl-[acyl-carrier protein] -> 3-Oxooctanoyl-[acyl-carrier protein] + Acyl carrier protein + CO2 | cytosol | 2.3.1.86 | WP_006871475.1 or WP_006871647.1 or WP_040534393.1 | -
3-oxoacyl-[acyl-carrier-protein] reductase (n-C8:0) | 3-Oxooctanoyl-[acyl-carrier protein] + H+ + NADPH <-> (R)-3-Hydroxyoctanoyl-[acyl-carrier protein] + NADP+ | cytosol | 2.3.1.86 | WP_006870866.1 or WP_006871649.1 or WP_006872012.1 or WP_085955948.1 | -
3-hydroxyacyl-[acyl-carrier-protein] dehydratase (n-C8:0) | (R)-3-Hydroxyoctanoyl-[acyl-carrier protein] -> H2O + Trans-Oct-2-enoyl-[acyl-carrier protein] | cytosol | 4.2.1.59 | WP_006872468.1 | -
Enoyl-[acyl-carrier-protein] reductase (NADH) (n-C8:0) | H+ + NADH + Trans-Oct-2-enoyl-[acyl-carrier protein] -> NAD+ + Octanoyl-ACP (n-C8:0ACP) | cytosol | 2.3.1.- | WP_006869519.1 or WP_006870285.1 | -
3-oxoacyl-[acyl-carrier-protein] synthase (n-C10:0) | H+ + Malonyl-[acyl-carrier protein] + Octanoyl-ACP (n-C8:0ACP) -> 3-Oxodecanoyl-[acyl-carrier protein] + Acyl carrier protein + CO2 | cytosol | 2.3.1.86 | WP_006871475.1 or WP_006871647.1 or WP_040534393.1 | -
3-oxoacyl-[acyl-carrier-protein] reductase (n-C10:0) | 3-Oxodecanoyl-[acyl-carrier protein] + H+ + NADPH <-> (R)-3-Hydroxydecanoyl-[acyl-carrier protein] + NADP+ | cytosol | 2.3.1.86 | WP_006870866.1 or WP_006871649.1 or WP_006872012.1 or WP_085955948.1 | -
3-hydroxyacyl-[acyl-carrier-protein] dehydratase (n-C10:0) | (R)-3-Hydroxydecanoyl-[acyl-carrier protein] -> H2O + Trans-Dec-2-enoyl-[acyl-carrier protein] | cytosol | 4.2.1.59 | WP_006872468.1 | -
Enoyl-[acyl-carrier-protein] reductase (NADH) (n-C10:0) | H+ + NADH + Trans-Dec-2-enoyl-[acyl-carrier protein] -> Decanoyl-ACP (n-C10:0ACP) + NAD+ | cytosol | 2.3.1.- | WP_006869519.1 or WP_006870285.1 | -
3-oxoacyl-[acyl-carrier-protein] synthase (n-C12:0) | Decanoyl-ACP (n-C10:0ACP) + H+ + Malonyl-[acyl-carrier protein] -> 3-Oxododecanoyl-[acyl-carrier protein] + Acyl carrier protein + CO2 | cytosol | 2.3.1.86 | WP_006871475.1 or WP_006871647.1 or WP_040534393.1 | -
3-oxoacyl-[acyl-carrier-protein] reductase (n-C12:0) | 3-Oxododecanoyl-[acyl-carrier protein] + H+ + NADPH <-> (R)-3-Hydroxydodecanoyl-[acyl-carrier protein] + NADP+ | cytosol | 2.3.1.86 | WP_006870866.1 or WP_006871649.1 or WP_006872012.1 or WP_085955948.1 | -
3-hydroxyacyl-[acyl-carrier-protein] dehydratase (n-C12:0) | (R)-3-Hydroxydodecanoyl-[acyl-carrier protein] -> H2O + Trans-Dodec-2-enoyl-[acyl-carrier protein] | cytosol | 4.2.1.59 | WP_006872468.1 | -
Enoyl-[acyl-carrier-protein] reductase (NADH) (n-C12:0) | H+ + NADH + Trans-Dodec-2-enoyl-[acyl-carrier protein] -> Dodecanoyl-ACP (n-C12:0ACP) + NAD+ | cytosol | 2.3.1.- | WP_006869519.1 or WP_006870285.1 | -
3-oxoacyl-[acyl-carrier-protein] synthase (n-C14:0) | Dodecanoyl-ACP (n-C12:0ACP) + H+ + Malonyl-[acyl-carrier protein] -> 3-Oxotetradecanoyl-[acyl-carrier protein] + Acyl carrier protein + CO2 | cytosol | 2.3.1.86 | WP_006871475.1 or WP_006871647.1 or WP_040534393.1 | -
3-oxoacyl-[acyl-carrier-protein] reductase (n-C14:0) | 3-Oxotetradecanoyl-[acyl-carrier protein] + H+ + NADPH <-> (R)-3-Hydroxytetradecanoyl-[acyl-carrier protein] + NADP+ | cytosol | 2.3.1.86 | WP_006870866.1 or WP_006871649.1 or WP_006872012.1 or WP_085955948.1 | -
3-hydroxyacyl-[acyl-carrier-protein] dehydratase (n-C14:0) | (R)-3-Hydroxytetradecanoyl-[acyl-carrier protein] -> H2O + Trans-Tetradec-2-enoyl-[acyl-carrier protein] | cytosol | 4.2.1.59 | WP_006872468.1 | -
Enoyl-[acyl-carrier-protein] reductase (NADH) (n-C14:0) | H+ + NADH + Trans-Tetradec-2-enoyl-[acyl-carrier protein] -> Myristoyl-ACP (n-C14:0ACP) + NAD+ | cytosol | 2.3.1.- | WP_006869519.1 or WP_006870285.1 | -
3-oxoacyl-[acyl-carrier-protein] synthase (n-C16:0) | H+ + Malonyl-[acyl-carrier protein] + Myristoyl-ACP (n-C14:0ACP) -> 3-Oxohexadecanoyl-[acyl-carrier protein] + Acyl carrier protein + CO2 | cytosol | 2.3.1.86 | WP_006871475.1 or WP_006871647.1 or WP_040534393.1 | -
3-oxoacyl-[acyl-carrier-protein] reductase (n-C16:0) | 3-Oxohexadecanoyl-[acyl-carrier protein] + H+ + NADPH <-> R-3-hydroxypalmitoyl-[acyl-carrier protein] + NADP+ | cytosol | 2.3.1.86 | WP_006870866.1 or WP_006871649.1 or WP_006872012.1 or WP_085955948.1 | -
3-hydroxyacyl-[acyl-carrier-protein] dehydratase (n-C16:0) | R-3-hydroxypalmitoyl-[acyl-carrier protein] -> H2O + Trans-Hexadec-2-enoyl-[acyl-carrier protein] | cytosol | 4.2.1.59 | WP_006872468.1 | -
Enoyl-[acyl-carrier-protein] reductase (NADH) (n-C16:0) | H+ + NADH + Trans-Hexadec-2-enoyl-[acyl-carrier protein] -> NAD+ + Palmitoyl-ACP (n-C16:0ACP) | cytosol | 1.3.1.9 | WP_006869519.1 or WP_006870285.1 | -
3-oxoacyl-[acyl-carrier-protein] synthase (n-C18:0) | H+ + Malonyl-[acyl-carrier protein] + Palmitoyl-ACP (n-C16:0ACP) -> 3-Oxooctadecanoyl-[acyl-carrier protein] + Acyl carrier protein + CO2 | cytosol | 2.3.1.41 | WP_006871475.1 or WP_006871647.1 or WP_040534393.1 | -
3-oxoacyl-[acyl-carrier-protein] reductase (n-C18:0) | 3-Oxooctadecanoyl-[acyl-carrier protein] + H+ + NADPH <-> (R)-3-Hydroxyoctadecanoyl-[acyl-carrier protein] + NADP+ | cytosol | 1.1.1.100 | WP_006870866.1 or WP_006871649.1 or WP_006872012.1 or WP_085955948.1 | -
3-hydroxyacyl-[acyl-carrier-protein] dehydratase (n-C18:0) | (R)-3-Hydroxyoctadecanoyl-[acyl-carrier protein] -> H2O + Trans-octadec-2-enoyl-[acyl-carrier protein] | cytosol | 4.2.1.61 | WP_006872468.1 | -
Enoyl-[acyl-carrier-protein] reductase (NADH) (n-C18:0) | H+ + NADH + Trans-octadec-2-enoyl-[acyl-carrier protein] -> NAD+ + Octadecanoyl-ACP (n-C18:0ACP) | cytosol | 1.3.1.9 | WP_006869519.1 or WP_006870285.1 | -
Enoyl-[acyl-carrier-protein] reductase (NADPH) (n-C18:0) | H+ + NADPH + Trans-octadec-2-enoyl-[acyl-carrier protein] -> NADP+ + Octadecanoyl-ACP (n-C18:0ACP) | cytosol | 1.3.1.10 | WP_006869519.1 or WP_006870285.1 or WP_006870977.1 | -
Acyl-[acyl-carrier-protein] synthetase (n-C14:0) | Acyl carrier protein + ATP + Tetradecanoate (n-C14:0) -> AMP + Myristoyl-ACP (n-C14:0ACP) + Diphosphate | cytosol | 6.2.1.20 | WP_006869614.1 or WP_040536319.1 or WP_050805576.1 or (WP_006871648.1 and WP_040536319.1) | -
Acyl-[acyl-carrier-protein] synthetase  (n-C14:1) | Acyl carrier protein + ATP + Tetradecenoate (n-C14:1) -> AMP + Diphosphate + Cis-tetradec-7-enoyl-[acyl-carrier protein] (n-C14:1) | cytosol | 6.2.1.20 | WP_006869614.1 or WP_040536319.1 or WP_050805576.1 or (WP_006871648.1 and WP_040536319.1) | -
3-oxoacyl-[acyl-carrier-protein] synthase (n-C16:1) | H+ + Malonyl-[acyl-carrier protein] + Cis-tetradec-7-enoyl-[acyl-carrier protein] (n-C14:1) -> 3-oxo-cis-palm-9-eoyl-[acyl-carrier protein] + Acyl carrier protein + CO2 | cytosol | 2.3.1.41 | WP_006871475.1 or WP_040534393.1 | -
3-oxoacyl-[acyl-carrier-protein] reductase (n-C16:1) | 3-oxo-cis-palm-9-eoyl-[acyl-carrier protein] + H+ + NADPH -> (R)-3-hydroxy-cis-palm-9-eoyl-[acyl-carrier protein] + NADP+ | cytosol | 1.1.1.100 | WP_006870866.1 or WP_006871649.1 or WP_006872012.1 or WP_085955948.1 | -
3-hydroxyacyl-[acyl-carrier-protein] dehydratase (n-C16:1) | (R)-3-hydroxy-cis-palm-9-eoyl-[acyl-carrier protein] -> H2O + Trans-3-cis-9-palmitoleoyl-[acyl-carrier protein] | cytosol | 4.2.1.61 | WP_006872468.1 | -
Enoyl-[acyl-carrier-protein] reductase (NADH) (n-C16:1) | H+ + NADH + Trans-3-cis-9-palmitoleoyl-[acyl-carrier protein] -> Cis-hexadec-9-enoyl-[acyl-carrier protein] (n-C16:1) + NAD+ | cytosol | 1.3.1.9 | WP_006869519.1 or WP_006870285.1 | -
3-oxoacyl-[acyl-carrier-protein] synthase (n-C18:1) | H+ + Cis-hexadec-9-enoyl-[acyl-carrier protein] (n-C16:1) + Malonyl-[acyl-carrier protein] -> 3-oxo-cis-vacc-11-enoyl-[acyl-carrier protein] + Acyl carrier protein + CO2 | cytosol | 2.3.1.179 | WP_006871475.1 or WP_006871647.1 or WP_040534393.1 | -
3-oxoacyl-[acyl-carrier-protein] reductase (n-C18:1) | 3-oxo-cis-vacc-11-enoyl-[acyl-carrier protein] + H+ + NADPH -> (R)-3-hydroxy-cis-vacc-11-enoyl-[acyl-carrier protein] + NADP+ | cytosol | 1.1.1.100 | WP_006870866.1 or WP_006871649.1 or WP_006872012.1 or WP_085955948.1 | -
3-hydroxyacyl-[acyl-carrier-protein] dehydratase (n-C18:1) | (R)-3-hydroxy-cis-vacc-11-enoyl-[acyl-carrier protein] -> H2O + Trans-3-cis-11-vacceoyl-[acyl-carrier protein] | cytosol | 4.2.1.61 | WP_006872468.1 | -
Enoyl-[acyl-carrier-protein] reductase (NADH) (n-C18:1) | H+ + NADH + Trans-3-cis-11-vacceoyl-[acyl-carrier protein] -> NAD+ + Cis-octadec-11-enoyl-[acyl-carrier protein] (n-C18:1) | cytosol | 1.3.1.9 | WP_006869519.1 or WP_006870285.1 | -
Enoyl-[acyl-carrier-protein] reductase (NADPH) (n-C18:1) | H+ + NADPH + Trans-3-cis-11-vacceoyl-[acyl-carrier protein] -> NADP+ + Cis-octadec-11-enoyl-[acyl-carrier protein] (n-C18:1) | cytosol | 1.3.1.10 | WP_006869519.1 or WP_006870285.1 or WP_006870977.1 | -
Acyl-[acyl-carrier-protein] synthetase  (n-C16:0) | Acyl carrier protein + ATP + Hexadecanoate (n-C16:0) -> AMP + Palmitoyl-ACP (n-C16:0ACP) + Diphosphate | cytosol | 6.2.1.20 | WP_006869614.1 or WP_040536319.1 or WP_050805576.1 or (WP_006871648.1 and WP_040536319.1) | -
Acyl-[acyl-carrier-protein] synthetase  (n-C16:1) | Acyl carrier protein + ATP + Hexadecenoate (n-C16:1) -> AMP + Cis-hexadec-9-enoyl-[acyl-carrier protein] (n-C16:1) + Diphosphate | cytosol | - | WP_006869614.1 or WP_040536319.1 or WP_050805576.1 or (WP_006871648.1 and WP_040536319.1) | -
Acyl-[acyl-carrier-protein] synthetase  (n-C18:1) | Acyl carrier protein + ATP + Octadecenoate (n-C18:1) -> AMP + Cis-octadec-11-enoyl-[acyl-carrier protein] (n-C18:1) + Diphosphate | cytosol | - | WP_006869614.1 or WP_040536319.1 or WP_050805576.1 or (WP_006871648.1 and WP_040536319.1) | -
Acyl-[acyl-carrier-protein] synthetase  (n-C18:0) | Acyl carrier protein + ATP + Octadecanoate (n-C18:0) -> AMP + Octadecanoyl-ACP (n-C18:0ACP) + Diphosphate | cytosol | 6.2.1.20 | WP_006869614.1 or WP_050805576.1 or (WP_006871648.1 and WP_040536319.1) | -
Acyl-[acyl-carrier-protein] synthetase  (n-C12:0) | Acyl carrier protein + ATP + Dodecanoate (n-C12:0) -> AMP + Dodecanoyl-ACP (n-C12:0ACP) + Diphosphate | cytosol | 6.2.1. | WP_006869614.1 or WP_050805576.1 or (WP_006871648.1 and WP_040536319.1) | -
Acyl-[acyl-carrier-protein] synthetase  (n-C10:0) | Acyl carrier protein + ATP + Decanoate (n-C10:0) -> AMP + Decanoyl-ACP (n-C10:0ACP) + Diphosphate | cytosol | 6.2.1.20 | WP_006869614.1 or WP_050805576.1 or (WP_006871648.1 and WP_040536319.1) | -
Fatty-acyl-ACP hydrolase | Decanoyl-ACP (n-C10:0ACP) + H2O -> Acyl carrier protein + Decanoate (n-C10:0) + H+ | cytosol | 3.1.2.21 | - | -
Acyl-[acyl-carrier-protein] synthetase  (n-C8:0) | Acyl carrier protein + ATP + Octanoate (n-C8:0) -> AMP + Octanoyl-ACP (n-C8:0ACP) + Diphosphate | cytosol | 6.2.1. | WP_006869614.1 or WP_050805576.1 or (WP_006871648.1 and WP_040536319.1) | -
Enoyl-[acyl-carrier-protein] reductase (NADPH) (n-C16:1) | H+ + NADPH + Trans-3-cis-9-palmitoleoyl-[acyl-carrier protein] -> Cis-hexadec-9-enoyl-[acyl-carrier protein] (n-C16:1) + NADP+ | cytosol | 1.3.1.10 | WP_006869519.1 or WP_006870285.1 or WP_006870977.1 | -
Enoyl-[acyl-carrier-protein] reductase (NADPH) (n-C16:0) | H+ + NADPH + Trans-Hexadec-2-enoyl-[acyl-carrier protein] -> NADP+ + Palmitoyl-ACP (n-C16:0ACP) | cytosol | 1.3.1.10 | WP_006869519.1 or WP_006870285.1 or WP_006870977.1 | -
Enoyl-[acyl-carrier-protein] reductase (NADPH) (n-C14:0) | H+ + NADPH + Trans-Tetradec-2-enoyl-[acyl-carrier protein] -> Myristoyl-ACP (n-C14:0ACP) + NADP+ | cytosol | 2.3.1.86 | WP_006869519.1 or WP_006870285.1 or WP_006870977.1 | -
Enoyl-[acyl-carrier-protein] reductase (NADPH) (n-C12:0) | H+ + NADPH + Trans-Dodec-2-enoyl-[acyl-carrier protein] -> Dodecanoyl-ACP (n-C12:0ACP) + NADP+ | cytosol | 2.3.1.86 | WP_006869519.1 or WP_006870285.1 or WP_006870977.1 | -
Enoyl-[acyl-carrier-protein] reductase (NADPH) (n-C10:0) | H+ + NADPH + Trans-Dec-2-enoyl-[acyl-carrier protein] -> Decanoyl-ACP (n-C10:0ACP) + NADP+ | cytosol | 2.3.1.86 | WP_006869519.1 or WP_006870285.1 or WP_006870977.1 | -
Trans-2-decenoyl-ACP isomerase | Trans-Dec-2-enoyl-[acyl-carrier protein] <-> Cis-dec-3-enoyl-[acyl-carrier protein] (n-C10:1) | cytosol | - | WP_006872468.1 | -
3-oxoacyl-[acyl-carrier-protein] synthase (n-C12:1) | Cis-dec-3-enoyl-[acyl-carrier protein] (n-C10:1) + H+ + Malonyl-[acyl-carrier protein] -> 3-oxo-cis-dodec-5-enoyl-[acyl-carrier protein] + Acyl carrier protein + CO2 | cytosol | 2.3.1.41 | WP_006871475.1 or WP_040534393.1 | -
3-oxoacyl-[acyl-carrier-protein] reductase (n-C12:1) | 3-oxo-cis-dodec-5-enoyl-[acyl-carrier protein] + H+ + NADPH -> (R)-3-hydroxy-cis-dodec-5-enoyl-[acyl-carrier protein] + NADP+ | cytosol | 1.1.1.100 | WP_006870866.1 or WP_006871649.1 or WP_006872012.1 or WP_085955948.1 | -
3-hydroxyacyl-[acyl-carrier-protein] dehydratase (n-C12:1) | (R)-3-hydroxy-cis-dodec-5-enoyl-[acyl-carrier protein] -> H2O + Trans-3-cis-5-dodecenoyl-[acyl-carrier protein] | cytosol | 4.2.1.61 | WP_006872468.1 | -
Enoyl-[acyl-carrier-protein] reductase (NADH) (n-C12:1) | H+ + NADH + Trans-3-cis-5-dodecenoyl-[acyl-carrier protein] -> Cis-dodec-5-enoyl-[acyl-carrier protein] (n-C12:1) + NAD+ | cytosol | 1.3.1.9 | WP_006869519.1 or WP_006870285.1 | -
3-oxoacyl-[acyl-carrier-protein] synthase (n-C14:1) | Cis-dodec-5-enoyl-[acyl-carrier protein] (n-C12:1) + H+ + Malonyl-[acyl-carrier protein] -> 3-oxo-cis-myristol-7-eoyl-[acyl-carrier protein] + Acyl carrier protein + CO2 | cytosol | 2.3.1.41 | WP_006871475.1 or WP_040534393.1 | -
3-oxoacyl-[acyl-carrier-protein] reductase (n-C14:1) | 3-oxo-cis-myristol-7-eoyl-[acyl-carrier protein] + H+ + NADPH -> (R)-3-hydroxy-cis-myristol-7-eoyl-[acyl-carrier protein] + NADP+ | cytosol | 1.1.1.100 | WP_006870866.1 or WP_006871649.1 or WP_006872012.1 or WP_085955948.1 | -
3-hydroxyacyl-[acyl-carrier-protein] dehydratase (n-C14:1) | (R)-3-hydroxy-cis-myristol-7-eoyl-[acyl-carrier protein] -> H2O + Trans-3-cis-7-myristoleoyl-[acyl-carrier protein] | cytosol | 4.2.1.61 | WP_006872468.1 | -
Enoyl-[acyl-carrier-protein] reductase (NADH) (n-C14:1) | H+ + NADH + Trans-3-cis-7-myristoleoyl-[acyl-carrier protein] -> NAD+ + Cis-tetradec-7-enoyl-[acyl-carrier protein] (n-C14:1) | cytosol | 1.3.1.9 | WP_006869519.1 or WP_006870285.1 | -
Enoyl-[acyl-carrier-protein] reductase (NADPH) (n-C14:1) | H+ + NADPH + Trans-3-cis-7-myristoleoyl-[acyl-carrier protein] -> NADP+ + Cis-tetradec-7-enoyl-[acyl-carrier protein] (n-C14:1) | cytosol | 1.3.1.10 | WP_006869519.1 or WP_006870285.1 or WP_006870977.1 | -
Enoyl-[acyl-carrier-protein] reductase (NADPH) (n-C12:1) | H+ + NADPH + Trans-3-cis-5-dodecenoyl-[acyl-carrier protein] -> Cis-dodec-5-enoyl-[acyl-carrier protein] (n-C12:1) + NADP+ | cytosol | 1.3.1.10 | WP_006869519.1 or WP_006870285.1 or WP_006870977.1 | -
Enoyl-[acyl-carrier-protein] reductase (NADPH) (n-C8:0) | H+ + NADPH + Trans-Oct-2-enoyl-[acyl-carrier protein] -> NADP+ + Octanoyl-ACP (n-C8:0ACP) | cytosol | 2.3.1.86 | WP_006869519.1 or WP_006870285.1 or WP_006870977.1 | -
Enoyl-[acyl-carrier-protein] reductase (NADPH) (n-C6:0) | H+ + NADPH + Trans-Hex-2-enoyl-[acyl-carrier protein] -> Hexanoyl-ACP (n-C6:0ACP) + NADP+ | cytosol | 2.3.1.86 | WP_006869519.1 or WP_006870285.1 or WP_006870977.1 | -
Enoyl-[acyl-carrier-protein] reductase (NADPH) (n-C4:0) | But-2-enoyl-[acyl-carrier protein] + H+ + NADPH -> Butyryl-ACP (n-C4:0ACP) + NADP+ | cytosol | 2.3.1.86 | WP_006869519.1 or WP_006870285.1 or WP_006870977.1 | -
D-alanine-D-alanine ligase (reversible) | 2 D-Alanine + ATP <-> ADP + D-Alanyl-D-alanine + H+ + Phosphate | cytosol | 6.3.2.4 | WP_006872394.1 | -
UDP-N-acetylmuramoyl-L-alanyl-D-glutamyl-meso-2,6-diaminopimeloyl-D-alanyl-D-alanine synthetase | D-Alanyl-D-alanine + ATP + UDP-N-acetylmuramoyl-L-alanyl-D-gamma-glutamyl-meso-2,6-diaminopimelate -> ADP + H+ + Phosphate + UDP-N-acetylmuramoyl-L-alanyl-D-glutamyl-meso-2,6-diaminopimeloyl-D-alanyl-D-alanine | cytosol | 6.3.2.10 | WP_006872387.1 | -
Phospho-N-acetylmuramoyl-pentapeptide-transferase (meso-2,6-diaminopimelate) | Undecaprenyl phosphate + UDP-N-acetylmuramoyl-L-alanyl-D-glutamyl-meso-2,6-diaminopimeloyl-D-alanyl-D-alanine -> Undecaprenyl-diphospho-N-acetylmuramoyl-L-alanyl-D-glutamyl-meso-2,6-diaminopimeloyl-D-alanyl-D-alanine + UMP | cytosol | 2.7.8.13 | WP_040536217.1 | -
UDP-N-acetylglucosamine-N-acetylmuramyl-(pentapeptide)pyrophosphoryl-undecaprenol N-acetylglucosamine transferase | UDP-N-acetyl-D-glucosamine + Undecaprenyl-diphospho-N-acetylmuramoyl-L-alanyl-D-glutamyl-meso-2,6-diaminopimeloyl-D-alanyl-D-alanine -> H+ + Undecaprenyl-diphospho-N-acetylmuramoyl-(N-acetylglucosamine)-L-ala-D-glu-meso-2,6-diaminopimeloyl-D-ala-D-ala + UDP | cytosol | 2.4.1.227 | WP_006869286.1 | -
Fatty-acid-CoA ligase (decanoate transport via vectoral Co-A coupling) | ATP [cytosol] + CoA [cytosol] + Decanoate (n-C10:0) [periplasm] + H+ [periplasm] -> AMP [cytosol] + Decanoyl-CoA (n-C10:0CoA) [cytosol] + H+ [cytosol] + Diphosphate [cytosol] | several | - | WP_006871791.1 | -
Fatty-acid-CoA ligase (dodecanoate transport via vectoral Co-A coupling) | ATP [cytosol] + CoA [cytosol] + Dodecanoate (n-C12:0) [periplasm] + H+ [periplasm] -> AMP [cytosol] + Dodecanoyl-CoA (n-C12:0CoA) [cytosol] + H+ [cytosol] + Diphosphate [cytosol] | several | - | WP_006871791.1 | -
Fatty-acid-CoA ligase (tetradecanoate transport via vectoral Co-A coupling) | ATP [cytosol] + CoA [cytosol] + H+ [periplasm] + Tetradecanoate (n-C14:0) [periplasm] -> AMP [cytosol] + H+ [cytosol] + Diphosphate [cytosol] + Tetradecanoyl-CoA (n-C14:0CoA) [cytosol] | several | - | WP_006871791.1 | -
Fatty-acid-CoA thioesterase (tetradecanoate) | H2O + Tetradecanoyl-CoA (n-C14:0CoA) -> CoA + H+ + Tetradecanoate (n-C14:0) | cytosol | 3.1.2.2 | WP_006872561.1 | -
Fatty-acid-CoA ligase (tetradecenoate transport via vectoral Co-A coupling) | ATP [cytosol] + CoA [cytosol] + H+ [periplasm] + Tetradecenoate (n-C14:1) [periplasm] -> AMP [cytosol] + H+ [cytosol] + Diphosphate [cytosol] + Tetradecenoyl-CoA (n-C14:1CoA) [cytosol] | several | - | WP_006871791.1 | -
Fatty-acid-CoA ligase (hexadecanoate transport via vectoral Co-A coupling) | ATP [cytosol] + CoA [cytosol] + H+ [periplasm] + Hexadecanoate (n-C16:0) [periplasm] -> AMP [cytosol] + H+ [cytosol] + Palmitoyl-CoA (n-C16:0CoA) [cytosol] + Diphosphate [cytosol] | several | - | WP_006871791.1 | -
Fatty-acid-CoA thioesterase (hexadecanoate) | H2O + Palmitoyl-CoA (n-C16:0CoA) -> CoA + H+ + Hexadecanoate (n-C16:0) | cytosol | 3.1.2.22 | WP_006872561.1 | -
Fatty-acid-CoA ligase (hexadecenoate transport via vectoral Co-A coupling) | ATP [cytosol] + CoA [cytosol] + H+ [periplasm] + Hexadecenoate (n-C16:1) [periplasm] -> AMP [cytosol] + H+ [cytosol] + Hexadecenoyl-CoA (n-C16:1CoA) [cytosol] + Diphosphate [cytosol] | several | - | WP_006871791.1 | -
Fatty-acid-CoA thioesterase (hexadecenoate) | H2O + Hexadecenoyl-CoA (n-C16:1CoA) -> CoA + H+ + Hexadecenoate (n-C16:1) | cytosol | - | WP_006872561.1 | -
Fatty-acid-CoA ligase (octadecanoate transport via vectoral Co-A coupling) | ATP [cytosol] + CoA [cytosol] + H+ [periplasm] + Octadecanoate (n-C18:0) [periplasm] -> AMP [cytosol] + H+ [cytosol] + Diphosphate [cytosol] + Stearoyl-CoA (n-C18:0CoA) [cytosol] | several | - | WP_006871791.1 | -
Fatty-acid-CoA ligase (octadecenoate transport via vectoral Co-A coupling) | ATP [cytosol] + CoA [cytosol] + H+ [periplasm] + Octadecenoate (n-C18:1) [periplasm] -> AMP [cytosol] + H+ [cytosol] + Octadecenoyl-CoA (n-C18:1CoA) [cytosol] + Diphosphate [cytosol] | several | - | WP_006871791.1 | -
Fatty-acid-CoA ligase (hexanoate transport via vectoral Co-A coupling) | ATP [cytosol] + CoA [cytosol] + H+ [periplasm] + Hexanoate (n-C6:0) [periplasm] -> AMP [cytosol] + H+ [cytosol] + Hexanoyl-CoA (n-C6:0CoA) [cytosol] + Diphosphate [cytosol] | several | - | WP_006871791.1 | -
Fatty-acid-CoA ligase (octanoate transport via vectoral Co-A coupling) | ATP [cytosol] + CoA [cytosol] + H+ [periplasm] + Octanoate (n-C8:0) [periplasm] -> AMP [cytosol] + H+ [cytosol] + Octanoyl-CoA (n-C8:0CoA) [cytosol] + Diphosphate [cytosol] | several | - | WP_006871791.1 | -
Fatty-acid-CoA thioesterase (octanoate) | H2O + Octanoyl-CoA (n-C8:0CoA) -> CoA + H+ + Octanoate (n-C8:0) | cytosol | - | - | -
Glucosamine-1-phosphate N-acetyltransferase | Acetyl-CoA + D-Glucosamine 1-phosphate -> N-Acetyl-D-glucosamine 1-phosphate + CoA + H+ | cytosol | 2.3.1.157 | WP_006872536.1 | -
UDP-N-acetylglucosamine diphosphorylase | N-Acetyl-D-glucosamine 1-phosphate + H+ + UTP -> Diphosphate + UDP-N-acetyl-D-glucosamine | cytosol | 2.7.7.23 | WP_006872536.1 | -
UDP-N-acetylglucosamine 1-carboxyvinyltransferase | Phosphoenolpyruvate + UDP-N-acetyl-D-glucosamine -> Phosphate + UDP-N-acetyl-3-O-(1-carboxyvinyl)-D-glucosamine | cytosol | 2.5.1.7 | WP_006870470.1 | -
UDP-N-acetylenolpyruvoylglucosamine reductase | H+ + NADPH + UDP-N-acetyl-3-O-(1-carboxyvinyl)-D-glucosamine -> NADP+ + UDP-N-acetylmuramate | cytosol | 1.3.1.98 | WP_006871233.1 or WP_040536225.1 | -
UDP-N-acetylmuramoyl-L-alanine synthetase | L-Alanine + ATP + UDP-N-acetylmuramate -> ADP + H+ + Phosphate + UDP-N-acetylmuramoyl-L-alanine | cytosol | 6.3.2.8 | WP_040536223.1 | -
UDP-N-acetylmuramoyl-L-alanyl-D-glutamate synthetase | ATP + D-Glutamate + UDP-N-acetylmuramoyl-L-alanine -> ADP + H+ + Phosphate + UDP-N-acetylmuramoyl-L-alanyl-D-glutamate | cytosol | 6.3.2.9 | WP_006872390.1 | -
UDP-N-acetylmuramoyl-L-alanyl-D-glutamyl-meso-2,6-diaminopimelate synthetase | Meso-2,6-Diaminoheptanedioate + ATP + UDP-N-acetylmuramoyl-L-alanyl-D-glutamate -> ADP + H+ + Phosphate + UDP-N-acetylmuramoyl-L-alanyl-D-gamma-glutamyl-meso-2,6-diaminopimelate | cytosol | 6.3.2.13 | WP_006869839.1 | -
Alpha-D-glucose cytidylyltransferase | CTP + D-Glucose 1-phosphate + H+ <-> Diphosphate + CDP-glucose | cytosol | 2.7.7.33 | WP_006870671.1 | -
CDP glucose 4 6 dehydratase | CDP-glucose -> H2O + CDP-4-dehydro-6-deoxy-D-glucose | cytosol | 4.2.1.45 | - | -
CDP 4 dehydro 6 deoxyglucose reductase | H+ + NADH + CDP-4-dehydro-6-deoxy-D-glucose -> H2O + NAD+ + CDP-4-dehydro-3-6-dideoxy-D-glucose | cytosol | - | - | -
CDP abequose synthase | H+ + NADH + CDP-4-dehydro-3-6-dideoxy-D-glucose -> NAD+ + CDP-abequose | cytosol | - | - | -
Glucose-1-phosphate thymidylyltransferase | DTTP + D-Glucose 1-phosphate + H+ -> DTDPglucose + Diphosphate | cytosol | 2.7.7.24 | WP_006869084.1 or WP_006870671.1 or WP_006872604.1 | -
DTDPglucose 4,6-dehydratase | DTDPglucose -> DTDP-4-dehydro-6-deoxy-D-glucose + H2O | cytosol | 4.2.1.46 | WP_006869083.1 or WP_006870670.1 or WP_006872602.1 or WP_040534667.1 | -
DTDP-4-dehydrorhamnose 3,5-epimerase | DTDP-4-dehydro-6-deoxy-D-glucose -> DTDP-4-dehydro-6-deoxy-L-mannose | cytosol | 5.1.3.13 | - | -
DTDP-4-dehydrorhamnose reductase | DTDP-4-dehydro-6-deoxy-L-mannose + H+ + NADPH -> DTDP-L-rhamnose + NADP+ | cytosol | 1.1.1.133 | WP_040536430.1 | -
Glutamine-fructose-6-phosphate transaminase | D-Fructose 6-phosphate + L-Glutamine -> D-Glucosamine 6-phosphate + L-Glutamate | cytosol | 2.6.1.16 | WP_006872559.1 | -
Phosphoglucosamine mutase | D-Glucosamine 1-phosphate <-> D-Glucosamine 6-phosphate | cytosol | 5.4.2.10 | WP_006872643.1 | -
Glutamate racemase | D-Glutamate <-> L-Glutamate | cytosol | 5.1.1.3 | WP_006870588.1 | -
Mannose-1-phosphate guanylyltransferase (GDP) | GDP + H+ + D-Mannose 1-phosphate -> GDP-D-mannose + Phosphate | cytosol | 2.7.7.22 | WP_006871114.1 or WP_006872613.1 | -
Myo-inositol 1-phosphatase | H2O + 1D-myo-Inositol 1-phosphate -> Myo-Inositol + Phosphate | cytosol | 3.1.3.25 | WP_006872775.1 | -
O-antigen Acetyl-Transferase | Acetyl-CoA + Undecaprenyl diphosphate galactose-rhamnose-mannose-abequose -> CoA + Undecaprenyl diphosphate galactose-rhamnose-mannose-abequose-acetyl | cytosol | - | - | -
Undecaprenyl-diphosphatase | H2O + Undecaprenyl diphosphate -> H+ + Phosphate + Undecaprenyl phosphate | cytosol | - | - | -
UDPglucose 6-dehydrogenase | H2O + 2 NAD+ + UDPglucose -> 3 H+ + 2 NADH + UDP-D-glucuronate | cytosol | 1.1.1.22 | WP_006869312.1 | -

Genes: WP_006872468.1, WP_006870866.1, WP_006871649.1, WP_006872012.1, WP_085955948.1, WP_006871475.1, WP_006871647.1, WP_040534393.1, WP_006869614.1, WP_040536319.1, WP_050805576.1, WP_006871648.1, WP_006872394.1, WP_006869519.1, WP_006870285.1, WP_006870977.1, WP_006872561.1, WP_006871791.1, WP_006872536.1, WP_006870671.1, WP_006869084.1, WP_006872604.1, WP_006872559.1, WP_006870588.1, WP_006871114.1, WP_006872613.1, WP_006872775.1, WP_040536217.1, WP_006872643.1, WP_040536430.1, WP_006869083.1, WP_006870670.1, WP_006872602.1, WP_040534667.1, WP_006869839.1, WP_006870470.1, WP_006869286.1, WP_006872390.1, WP_040536223.1, WP_006871233.1, WP_040536225.1, WP_006869312.1, WP_006872387.1